A KEGG organism pathway
Organism: Halosimplex litoreum (Prokaryotes > Archaea > Methanobacteriota > Halosimplex)
The steps and any description are KEGG's general ones. This genome's genes are matched to them by orthology.

## Reaction sequence 1
1. D-Fructose 6-phosphate => D-Glucosamine 6-phosphate. L-Glutamine + D-Fructose 6-phosphate <=> L-Glutamate + D-Glucosamine 6-phosphate (R00768, EC 2.6.1.16). Catalysed by glutamine---fructose-6-phosphate transaminase (isomerizing): glmS (I7X12_00840), glmS (I7X12_02950), glmS (I7X12_19310).
2. D-Glucosamine 6-phosphate <=> alpha-D-Glucosamine 1-phosphate. alpha-D-Glucosamine 1-phosphate <=> D-Glucosamine 6-phosphate (R02060, EC 5.4.2.10). Catalysed by phosphoglucosamine mutase: glmM (I7X12_13835).
3. alpha-D-Glucosamine 1-phosphate => N-Acetyl-alpha-D-glucosamine 1-phosphate. Acetyl-CoA + alpha-D-Glucosamine 1-phosphate <=> CoA + N-Acetyl-alpha-D-glucosamine 1-phosphate (R05332, EC 2.3.1.157). Catalysed by UDP-N-acetylglucosamine diphosphorylase / glucose-1-phosphate thymidylyltransferase / UDP-N-acetylgalactosamine diphosphorylase / glucosamine-1-phosphate N-acetyltransferase / galactosamine-1-phosphate N-acetyltransferase: I7X12_19550.
4. N-Acetyl-alpha-D-glucosamine 1-phosphate => UDP-N-acetyl-alpha-D-glucosamine. UTP + N-Acetyl-alpha-D-glucosamine 1-phosphate <=> Diphosphate + UDP-N-acetyl-alpha-D-glucosamine (R00416, EC 2.7.7.23). Catalysed by UDP-N-acetylglucosamine diphosphorylase / glucose-1-phosphate thymidylyltransferase / UDP-N-acetylgalactosamine diphosphorylase / glucosamine-1-phosphate N-acetyltransferase / galactosamine-1-phosphate N-acetyltransferase: I7X12_19550.

## Reaction sequence 2 (genes listed for only part of it)
1. D-Fructose 6-phosphate => D-Glucosamine 6-phosphate. Reaction R00768 (glmS), as in step 1 of reaction sequence 1.
2. D-Glucosamine 6-phosphate <=> D-Galactosamine 6-phosphate. Reaction R12220. No gene is listed for this step.
3. D-Galactosamine 6-phosphate <=> alpha-D-Galactosamine 1-phosphate. Reaction R12221. No gene is listed for this step.
4. alpha-D-Galactosamine 1-phosphate => N-Acetyl-alpha-D-galactosamine 1-phosphate. Acetyl-CoA + alpha-D-Galactosamine 1-phosphate <=> CoA + N-Acetyl-alpha-D-galactosamine 1-phosphate (R12242, EC 2.3.1.276). Catalysed by UDP-N-acetylglucosamine diphosphorylase / glucose-1-phosphate thymidylyltransferase / UDP-N-acetylgalactosamine diphosphorylase / glucosamine-1-phosphate N-acetyltransferase / galactosamine-1-phosphate N-acetyltransferase: I7X12_19550.
5. N-Acetyl-alpha-D-galactosamine 1-phosphate <=> UDP-N-acetyl-D-galactosamine. UTP + N-Acetyl-alpha-D-galactosamine 1-phosphate <=> Diphosphate + UDP-N-acetyl-D-galactosamine (R10183, EC 2.7.7.83). Catalysed by UDP-N-acetylglucosamine diphosphorylase / glucose-1-phosphate thymidylyltransferase / UDP-N-acetylgalactosamine diphosphorylase / glucosamine-1-phosphate N-acetyltransferase / galactosamine-1-phosphate N-acetyltransferase: I7X12_19550.

## Reaction sequence 3 (genes listed for only part of it)
1. alpha-D-Glucose => alpha-D-Glucose 6-phosphate. ATP + alpha-D-Glucose <=> ADP + alpha-D-Glucose 6-phosphate (R01786, EC 2.7.1.2). Catalysed by glucokinase: I7X12_19420, I7X12_07145.
2. alpha-D-Glucose 6-phosphate <=> D-Glucose 1-phosphate. D-Glucose 1-phosphate <=> alpha-D-Glucose 6-phosphate (R00959, EC 5.4.2.2). Catalysed by phosphomannomutase / phosphoglucomutase: glmM (I7X12_10360).
3. D-Glucose 1-phosphate <=> UDP-glucose. Reaction R00289. No gene is listed for this step.

## Reaction sequence 4 (genes listed for only part of it)
1. D-Mannose => D-Mannose 6-phosphate. Reaction R01326. No gene is listed for this step.
2. D-Mannose 6-phosphate <=> D-Mannose 1-phosphate (R01818, EC 5.4.2.8). Catalysed by phosphomannomutase / phosphoglucomutase: glmM.
3. D-Mannose 1-phosphate <=> GDP-mannose. GTP + D-Mannose 1-phosphate <=> Diphosphate + GDP-mannose (R00885, EC 2.7.7.13). Catalysed by mannose-1-phosphate guanylyltransferase: I7X12_12215.

## Further reactions
  UDP-glucose => UDP-glucuronate. UDP-glucose + H2O + 2 NAD+ <=> UDP-glucuronate + 2 NADH + 2 H+ (R00286, EC 1.1.1.22). Catalysed by UDPglucose 6-dehydrogenase: I7X12_06875.
  UDP-glucose <=> UDP-alpha-D-galactose (R00291, EC 5.1.3.2). Catalysed by UDP-glucose 4-epimerase: I7X12_00755, I7X12_00760, I7X12_02935, I7X12_06905, I7X12_07630, I7X12_19370, I7X12_19790.
  UDP-N-acetyl-alpha-D-glucosamine <=> UDP-N-acetyl-D-mannosamine (R00420, EC 5.1.3.14). Catalysed by UDP-N-acetylglucosamine 2-epimerase (non-hydrolysing): wecB (I7X12_00715).
  alpha-D-Glucose 6-phosphate <=> beta-D-Fructose 6-phosphate (R02740, EC 5.3.1.9). Catalysed by glucose-6-phosphate isomerase: I7X12_07910.
  alpha-D-Glucose 6-phosphate <=> D-Fructose 6-phosphate (R13199, EC 5.3.1.9). Catalysed by glucose-6-phosphate isomerase: I7X12_07910.
  D-Glucose 1-phosphate => dTDP-glucose. dTTP + D-Glucose 1-phosphate <=> Diphosphate + dTDP-glucose (R02328, EC 2.7.7.24). Catalysed by UDP-N-acetylglucosamine diphosphorylase / glucose-1-phosphate thymidylyltransferase / UDP-N-acetylgalactosamine diphosphorylase / glucosamine-1-phosphate N-acetyltransferase / galactosamine-1-phosphate N-acetyltransferase: I7X12_19550.
  UDP-glucose => UDP-6-sulfoquinovose. UDP-glucose + Sulfite <=> UDP-6-sulfoquinovose + H2O (R05775, EC 3.13.1.1). Catalysed by UDP-sulfoquinovose synthase: I7X12_00765.
  1,4-beta-D-Xylan => D-Xylose. D-Xylose + 1,4-beta-D-Xylan <=> 1,4-beta-D-Xylan + H2O (R01433, EC 3.2.1.37). Catalysed by xylan 1,4-beta-xylosidase: I7X12_05410, I7X12_18360.
  Arabinan => L-Arabinose. Arabinan + H2O <=> Arabinan + L-Arabinose (R01762, EC 3.2.1.55). Catalysed by alpha-L-arabinofuranosidase: I7X12_14465.
  D-Fructose => D-Fructose 6-phosphate. ATP + D-Fructose <=> ADP + D-Fructose 6-phosphate (R00760, EC 2.7.1.4). Catalysed by fructokinase: I7X12_12915.

## Other genes on the map
  I7X12_02890: nucleotide sugar dehydrogenase [K02472; EC 1.1.1.336]
  I7X12_10350: Gfo/Idh/MocA family oxidoreductase [K13020; EC 1.1.1.335]
  I7X12_14360: Gfo/Idh/MocA family oxidoreductase [K13020; EC 1.1.1.335]
  I7X12_02920: DegT/DnrJ/EryC1/StrS family aminotransferase [K13010; EC 2.6.1.102]

This pathway is Amino sugar and nucleotide sugar metabolism - Halosimplex litoreum.
KEGG pathway hlt00520
Class: Metabolism > Glycan biosynthesis and metabolism

## Modules complete in this genome
  UDP-GlcNAc biosynthesis, prokaryotes, Fru-6P => UDP-GlcNAc (M00909)
